MapMan bin: 21 > 6 > 1 > 8
Species: Solanum tuberosum
Database: MapMan bin assignment (Mercator4 v7, UniTato)
Identifier: 21.6.1.8
Parent bin: Cell wall organisation > lignin > monolignol biosynthesis

Genes assigned to this bin (1):
- Soltu.DM.01G046930
